Chorismate biosynthesis in Opitutus terrae PB90-1

Class: Metabolic intermediate biosynthesis. Proteins placed by automatic annotation (unreviewed entries).

Sub-pathway: chorismate from D-erythrose 4-phosphate and phosphoenolpyruvate
Step 1 of 7: 3-deoxy-7-phosphoheptulonate synthase (EC 2.5.1.54). Genes: Oter_2219 (B1ZPP9), Oter_0506 (B1ZRV3), Oter_0837 (B1ZVM8)
  D-erythrose 4-phosphate + phosphoenolpyruvate + H2O = 7-phospho-2-dehydro-3-deoxy-D-arabino-heptonate + phosphate [RHEA:14717]
Step 3 of 7: 3-dehydroquinate dehydratase (EC 4.2.1.10). Genes: aroQ (Oter_3637, B1ZWG2)
  3-dehydroquinate = 3-dehydroshikimate + H2O [RHEA:21096]
Step 4 of 7: shikimate dehydrogenase (NADP(+)) (EC 1.1.1.25). Genes: aroE (Oter_0500, B1ZRU7)
  shikimate + NADP(+) = 3-dehydroshikimate + NADPH + H(+) [RHEA:17737]
Step 5 of 7: shikimate kinase (EC 2.7.1.71). Genes: aroK (Oter_4020, B1ZZW1)
  shikimate + ATP = 3-phosphoshikimate + ADP + H(+) [RHEA:13121]
